Organism: Zea mays
Source: MapMan bin assignment (MapMan store resource 537)

Genes assigned to this bin (1):
- LOC100192828 (protein N-terminal asparagine amidohydrolase family protein)

MapMan bin: Protein homeostasis > ubiquitin-proteasome system > N-degron pathways > Arg/N-degron pathway > N-terminal modification > Nt-asparagine amidase (NTAN)
Identifier: 19.2.1.2.1.4
Parent bin: Protein homeostasis > ubiquitin-proteasome system > N-degron pathways > Arg/N-degron pathway > N-terminal modification
